A KEGG organism pathway
Organism: Luteibacter rhizovicinus DSM 16549 (Prokaryotes > Bacteria > other Gammaproteobacteria > Luteibacter)
Derived from the reference map by orthology, which does not show that the pathway is active here.

[Reaction sequence 1]
1. GTP => 2,5-Diamino-6-(5-phospho-D-ribosylamino)pyrimidin-4(3H)-one. GTP + 4 H2O <=> Formate + 2,5-Diamino-6-(5-phospho-D-ribosylamino)pyrimidin-4(3H)-one + 2 Orthophosphate (R00425, EC 3.5.4.25). Catalysed by 3,4-dihydroxy 2-butanone 4-phosphate synthase / GTP cyclohydrolase II: BJI69_02950.
2. 2,5-Diamino-6-(5-phospho-D-ribosylamino)pyrimidin-4(3H)-one => 5-Amino-6-(5'-phosphoribosylamino)uracil. 2,5-Diamino-6-(5-phospho-D-ribosylamino)pyrimidin-4(3H)-one + H2O <=> 5-Amino-6-(5'-phosphoribosylamino)uracil + Ammonia (R03459, EC 3.5.4.26). Catalysed by diaminohydroxyphosphoribosylaminopyrimidine deaminase / 5-amino-6-(5-phosphoribosylamino)uracil reductase: BJI69_02965.
3. 5-Amino-6-(5'-phosphoribosylamino)uracil => 5-Amino-6-(5'-phospho-D-ribitylamino)uracil. 5-Amino-6-(5'-phospho-D-ribitylamino)uracil + NADP+ <=> 5-Amino-6-(5'-phosphoribosylamino)uracil + NADPH + H+ (R03458, EC 1.1.1.193). Catalysed by diaminohydroxyphosphoribosylaminopyrimidine deaminase / 5-amino-6-(5-phosphoribosylamino)uracil reductase: BJI69_02965.
4. 5-Amino-6-(5'-phospho-D-ribitylamino)uracil => 5-Amino-6-(1-D-ribitylamino)uracil. 5-Amino-6-(5'-phospho-D-ribitylamino)uracil + H2O <=> 5-Amino-6-(1-D-ribitylamino)uracil + Orthophosphate (R07280, EC 3.1.3.104). Catalysed by FMN hydrolase / 5-amino-6-(5-phospho-D-ribitylamino)uracil phosphatase: BJI69_10330.
5. New starting compound: D-Ribulose 5-phosphate => L-3,4-Dihydroxybutan-2-one 4-phosphate. D-Ribulose 5-phosphate <=> L-3,4-Dihydroxybutan-2-one 4-phosphate + Formate (R07281, EC 4.1.99.12). Catalysed by 3,4-dihydroxy 2-butanone 4-phosphate synthase / GTP cyclohydrolase II: BJI69_02950.
6. 5-Amino-6-(1-D-ribitylamino)uracil + L-3,4-Dihydroxybutan-2-one 4-phosphate => 6,7-Dimethyl-8-(D-ribityl)lumazine. 5-Amino-6-(1-D-ribitylamino)uracil + L-3,4-Dihydroxybutan-2-one 4-phosphate <=> 6,7-Dimethyl-8-(D-ribityl)lumazine + 2 H2O + Orthophosphate (R04457, EC 2.5.1.78). Catalysed by 6,7-dimethyl-8-ribityllumazine synthase: BJI69_02940.
7. 6,7-Dimethyl-8-(D-ribityl)lumazine => Riboflavin. 2 6,7-Dimethyl-8-(D-ribityl)lumazine <=> Riboflavin + 5-Amino-6-(1-D-ribitylamino)uracil (R00066, EC 2.5.1.9). Catalysed by riboflavin synthase: BJI69_02955.
8. Riboflavin => FMN. ATP + Riboflavin <=> ADP + FMN (R00549, EC 2.7.1.26). Catalysed by riboflavin kinase / FMN adenylyltransferase: BJI69_01460.
9. FMN => FAD. ATP + FMN <=> Diphosphate + FAD (R00161, EC 2.7.7.2). Catalysed by riboflavin kinase / FMN adenylyltransferase: BJI69_01460.

[Further reactions]
- FMN => Riboflavin. FMN + H2O <=> Riboflavin + Orthophosphate (R00548, EC 3.1.3.102, 3.1.3.2). Catalysed by 4-phytase / acid phosphatase: BJI69_17270; FMN hydrolase / 5-amino-6-(5-phospho-D-ribitylamino)uracil phosphatase: BJI69_10330.
- Dimethylallyl diphosphate => Dimethylallyl phosphate. Dimethylallyl diphosphate + H2O <=> Dimethylallyl phosphate + Orthophosphate (R12896, EC 3.6.1.-). Catalysed by ADP-ribose diphosphatase: BJI69_12630.

This pathway is Riboflavin metabolism - Luteibacter rhizovicinus DSM 16549.
KEGG pathway lrz00740
Class: Metabolism > Metabolism of cofactors and vitamins

[Modules complete in this genome]
- Riboflavin biosynthesis, plants and bacteria, GTP => riboflavin/FMN/FAD (M00125)
